Type IV secretion system in Glaciecola 4H-3-7YE-5 4H-3-7YE-5

Genome GCA_000212335.1 (Gammaproteobacteria); 2 of 18 orthologous groups present.

- VirB4, Type IV secretion system ATPase VirB4 (COG3451): Glaag_4368 (AEE25290.1, 1010 aa)
- VirD4, Type IV secretion/DNA transfer system ATPase VirD4/TraG/TraD (COG3505): Glaag_4351 (AEE25273.1, 787 aa)
Not found in this genome: VirB1 (COG6031), VirB2 (COG3838), VirB3 (COG3702), VirB5 (COG6032), VirB6 (COG3704), VirB7 (COG6033), VirB8 (COG3736), VirB9 (COG3504), VirB10 (COG2948), VirB11 (COG0630), VirD2 (COG3843), VirJ (COG3946), TraF (COG4959), TrbD (COG5268), TrbF (COG3701), TrbL (COG3846)
